A KEGG organism pathway
Organism: Litorivicinus lipolyticus (Prokaryotes > Bacteria > other Gammaproteobacteria > Litorivicinus)
Genes are placed on KEGG's reference pathway by orthology. The organism may not use every step.

Reaction sequence 1:
(1) L-Aspartate => Iminoaspartate. L-Aspartate + Oxygen <=> Iminoaspartate + Hydrogen peroxide (R00481, EC 1.4.3.16). Catalysed by L-aspartate oxidase: nadB (GH975_09225).
(2) Iminoaspartate => Quinolinate. Quinolinate + 2 H2O + Orthophosphate <=> Iminoaspartate + Glycerone phosphate (R04292, EC 2.5.1.72). Catalysed by quinolinate synthase: nadA (GH975_05205).
(3) Quinolinate => Nicotinate D-ribonucleotide. Nicotinate D-ribonucleotide + Diphosphate + CO2 <=> Quinolinate + 5-Phospho-alpha-D-ribose 1-diphosphate (R03348, EC 2.4.2.19). Catalysed by nicotinate-nucleotide pyrophosphorylase (carboxylating): nadC (GH975_10210).
(4) Nicotinate D-ribonucleotide <=> Deamino-NAD+. ATP + Nicotinate D-ribonucleotide <=> Diphosphate + Deamino-NAD+ (R03005, EC 2.7.7.18). Catalysed by nicotinate-nucleotide adenylyltransferase: nadD (GH975_10900).
(5) Deamino-NAD+ => NAD+. ATP + Deamino-NAD+ + L-Glutamine + H2O <=> AMP + Diphosphate + NAD+ + L-Glutamate (R00257, EC 6.3.5.1). Catalysed by NAD+ synthase (glutamine-hydrolysing): GH975_10070.

Further reactions:
- Maleic acid <=> Fumarate (R01087, EC 5.2.1.1). Catalysed by maleate isomerase: GH975_01205.
- Succinate semialdehyde => Succinate. Succinate semialdehyde + NAD+ + H2O <=> Succinate + NADH + H+ (R00713, EC 1.2.1.16). Catalysed by succinate-semialdehyde dehydrogenase / glutarate-semialdehyde dehydrogenase: GH975_00040.
- Succinate semialdehyde => Succinate. Succinate semialdehyde + NADP+ + H2O <=> Succinate + NADPH + H+ (R00714, EC 1.2.1.16, 1.2.1.79). Catalysed by succinate-semialdehyde dehydrogenase / glutarate-semialdehyde dehydrogenase: GH975_00040.
- Nicotinate D-ribonucleotide => Nicotinate D-ribonucleoside. Nicotinate D-ribonucleotide + H2O <=> Nicotinate D-ribonucleoside + Orthophosphate (R03346, EC 3.1.3.5). Catalysed by 5'/3'-nucleotidase: surE (GH975_05070).
- Deamino-NAD+ => Nicotinate D-ribonucleotide. Deamino-NAD+ + H2O <=> AMP + Nicotinate D-ribonucleotide (R03004, EC 3.6.1.22, 3.6.1.9). Catalysed by NAD+ diphosphatase: nudC (GH975_06795); nucleoside triphosphate diphosphatase: mazG (GH975_07115).
- NAD+ => Nicotinamide D-ribonucleotide. NAD+ + H2O <=> AMP + Nicotinamide D-ribonucleotide (R00103, EC 3.6.1.22, 3.6.1.9). Catalysed by NAD+ diphosphatase: nudC; nucleoside triphosphate diphosphatase: mazG.
- Nicotinamide D-ribonucleotide <=> NAD+. ATP + Nicotinamide D-ribonucleotide <=> Diphosphate + NAD+ (R00137, EC 2.7.7.18). Catalysed by nicotinate-nucleotide adenylyltransferase: nadD.
- NAD+ => NADP+. ATP + NAD+ <=> ADP + NADP+ (R00104, EC 2.7.1.23). Catalysed by NAD+ kinase: GH975_07010.
- NAD+ <=> NADP+. NADPH + NAD+ <=> NADP+ + NADH (R00112, EC 1.6.1.1). Catalysed by NAD(P) transhydrogenase: GH975_04880.
- NAD+ <=> NADP+. NADPH + NAD+ + H+ <=> NADP+ + NADH + H+ (R13176, EC 7.1.1.1). Catalysed by proton-translocating NAD(P)+ transhydrogenase subunit alpha: GH975_07060; proton-translocating NAD(P)+ transhydrogenase subunit beta: pntB (GH975_07055).
- Nicotinamide D-ribonucleotide => Nicotinate D-ribonucleotide. Nicotinamide D-ribonucleotide + H2O <=> Nicotinate D-ribonucleotide + Ammonia (R02322, EC 3.5.1.42). Catalysed by nicotinamide-nucleotide amidase: GH975_05110.
- Nicotinamide D-ribonucleotide => Nicotinamide-beta-riboside. Nicotinamide D-ribonucleotide + H2O <=> Nicotinamide-beta-riboside + Orthophosphate (R02323, EC 3.1.3.5). Catalysed by 5'/3'-nucleotidase: surE.

Compounds on the reference map, across all species:
NAD+; NADP+; Pyruvate; Succinate; L-Aspartate; Glycerone phosphate; Fumarate; Nicotinamide; Propanoate; Succinate semialdehyde; Nicotinate; 4-Aminobutanoate; Nicotinamide D-ribonucleotide; Nicotine; Deamino-NAD+; 2,3-Dimethylmaleate; 6-Hydroxynicotinate; (S)-6-Hydroxynicotine; 2,5-Dihydroxypyridine; Nicotinate D-ribonucleotide; 6-Hydroxypseudooxynicotine; Maleic acid; Maleamate; Methylitaconate; 1-Methylnicotinamide; 2-Methyleneglutarate; (R)-6-Hydroxynicotine; 2,6-Dihydroxypyridine; Nicotinamide-beta-riboside; 2,3,6-Trihydroxypyridine; (2R,3S)-2,3-Dimethylmalate; Quinolinate; 6-Oxo-1,4,5,6-tetrahydronicotinate; Nicotinurate; Iminoaspartate; Nicotinate D-ribonucleoside; N1-Methyl-2-pyridone-5-carboxamide; N1-Methyl-4-pyridone-5-carboxamide; 1-Methylpyrrolinium; 2,6-Dihydroxynicotinate; 2,6-Dihydroxypseudooxynicotine; 4-Methylaminobutyrate; 2,6-Dihydroxy-N-methylmyosmine; Blue pigment; 2-Formylglutarate; (R)-Nicotine; (S)-2-(Hydroxymethyl)glutarate; N-Formylmaleamic acid; 4-Oxo-1-(3-pyridyl)-1-butanone; 3-Succinoylpyridine; 6-Hydroxy-3-succinoylpyridine; Pseudooxynicotine; 3,3'-Bipyridine-2,2',5,5',6,6'-hexol; 5-(N-Methyl-4,5-dihydro-1H-pyrrol-2-yl)pyridin-2-ol; N-Methylmyosmine

Name of this pathway: Nicotinate and nicotinamide metabolism - Litorivicinus lipolyticus
KEGG pathway llp00760
Class: Metabolism > Metabolism of cofactors and vitamins

Modules complete in this genome:
- NAD biosynthesis, aspartate => quinolinate => NAD (M00115)

Related pathways:
- Citrate cycle (TCA cycle); Alanine, aspartate and glutamate metabolism; Tryptophan metabolism; Pyruvate metabolism; C5-Branched dibasic acid metabolism
